Organism: Setaria viridis
Source: MapMan bin assignment (PLAZA 5.0)

Mercaptopyruvate sulfurtransferase (2):
LOC117849432 LOC117859651

Sulfur dioxygenase (1):
LOC117859150

Desulfhydrase (2):
LOC117857306, LOC117857307

MapMan bin: Amino acid metabolism > degradation > cysteine
Identifier: 4.2.6
Parent bin: Amino acid metabolism > degradation
Child terms with annotated genes: Amino acid metabolism > degradation > cysteine > mercaptopyruvate sulfurtransferase (2); Amino acid metabolism > degradation > cysteine > sulfur dioxygenase (1); Amino acid metabolism > degradation > cysteine > cysteine desulfhydrase (2)
